Sulfur relay system - Candidatus Chlamydia sanziniae
KEGG pathway csaz04122
Organism: Candidatus Chlamydia sanziniae (Prokaryotes > Bacteria > Chlamydiota > Chlamydia)
Projected from a reference pathway through KEGG orthologs, so not all of it need apply to this organism.
Class: Genetic Information Processing > Folding, sorting and degradation

Genes
Cs308_1001: tRNA-uridine 2-sulfurtransferase [K00566; EC 2.8.1.13]
Cs308_0486: nitrogen fixation protein [K04487; EC 2.8.1.7]
